Protein biosynthesis > mRNA quality control > NGD No-Go Decay > DOM34-HBS1 aberrant mRNA detection complex > component DOM34/LML1
Oryza alta, MapMan bin assignment (PLAZA 5.0)

Identifier: 17.3.3.1.1
Parent bin: Protein biosynthesis > mRNA quality control > NGD No-Go Decay > DOM34-HBS1 aberrant mRNA detection complex

Genes assigned to this bin (2):
- GWHGAZTO045900
- GWHGAZTO031914
